Gut microbiome atlas model msp_0695, a genome-scale metabolic model of unclassified Rhodospirillales (metagenomic species pangenome msp_0695): subsystems with one or two reactions
The model file names no subsystems; reactions are grouped by the subsystem or pathway that their identifiers have in BiGG, VMH, KEGG or MetaCyc, so a group may be only a fragment of its pathway.

(aminomethyl)phosphonate degradation
1. Pyrophosphate phosphohydrolase (rxn00001), EC 3.6.1.1
   H2O + PPi -> 2 Phosphate + 2 H+  (cytosol)

Taurine and hypotaurine metabolism
1. Acetyl-CoA:orthophosphate acetyltransferase (rxn00173), EC 2.3.1.8
   Phosphate + Acetyl-CoA + H+ <-> CoA + Acetylphosphate  (cytosol)
2. ATP:acetate phosphotransferase (rxn00225), EC 2.7.2.1, 2.7.2.15
   ADP + Acetylphosphate -> ATP + Acetate + H+  (cytosol)

superoxide radicals degradation
1. Superoxide:superoxide oxidoreductase (rxn00206), EC 1.15.1.1
   2 O2- -> O2 + H2O2  (cytosol)

D-Alanine metabolism
1. L-Alanine racemase (rxn00283), EC 5.1.1.1
   L-Alanine <-> D-Alanine  (cytosol)
2. D-AlanineD-Alanine ligase (ADP-forming) (rxn00851), EC 6.3.2.4
   ATP + 2 D-Alanine -> ADP + Phosphate + H+ + Ala-Ala  (cytosol)

Steroid biosynthesis
1. Farnesyl-diphosphate:farnesyl-diphosphate farnesyltransferase (rxn00498), EC 2.5.1.21
   2 Farnesyldiphosphate -> PPi + Presqualene diphosphate  (cytosol)
2. Presqualene diphosphate:farnesyl-diphosphate farnesyltransferase (rxn02062), EC 2.5.1.21
   NADPH + H+ + Presqualene diphosphate -> NADP + PPi + Supraene  (cytosol)

Methane metabolism
1. ATP:D-fructose-6-phosphate 1-phosphotransferase (rxn00545), EC 2.7.1.11
   ATP + D-fructose-6-phosphate -> ADP + D-fructose-1,6-bisphosphate  (cytosol)
2. D-Fructose-1,6-bisphosphate D-glyceraldehyde-3-phosphate-lyase (rxn00786), EC 4.1.2.13
   D-fructose-1,6-bisphosphate <-> Glycerone-phosphate + Glyceraldehyde3-phosphate  (cytosol)

glycerol degradation V
1. Phosphoenolpyruvate:glycerone phosphotransferase (rxn00745), EC 2.7.1.121
   Phosphoenolpyruvate + Glycerone -> Pyruvate + Glycerone-phosphate  (cytosol)

Synthesis and degradation of ketone bodies
1. (S)-3-Hydroxy-3-methylglutaryl-CoA acetoacetate-lyase (rxn00991), EC 4.1.3.4
   HMG-CoA <-> Acetyl-CoA + Acetoacetate  (cytosol)
2. (R)-3-Hydroxybutanoate:NAD+ oxidoreductase (rxn00992), EC 1.1.1.30
   NAD + (R)-3-Hydroxybutanoate <-> NADH + H+ + Acetoacetate  (cytosol)

superpathway of (Kdo)2-lipid A biosynthesis
1. D-Arabinose-5-phosphate ketol-isomerase (rxn01117), EC 5.3.1.13
   D-Arabinose5-phosphate <-> D-Ribulose5-phosphate  (cytosol)

L-idonate degradation
1. D-Gluconate:NAD+ 5-oxidoreductase (rxn01276), EC 1.1.1.69
   NADH + H+ + 5-Dehydrogluconate -> NAD + GLCN  (cytosol)
2. D-Gluconate:NADP+ 5-oxidoreductase (rxn01278), EC 1.1.1.69
   NADPH + H+ + 5-Dehydrogluconate -> NADP + GLCN  (cytosol)

sedoheptulose bisphosphate bypass
1. ATP:Sedoheptulose 7-phosphate 1-phosphotransferase (rxn01343), EC 2.7.1.11
   ATP + Sedoheptulose7-phosphate -> ADP + Sedoheptulose 1,7-bisphosphate  (cytosol)

Retinol metabolism
1. Retinol:NAD+ oxidoreductase (rxn01530), EC 1.1.1.105, 1.1.1.1
   NADH + H+ + Retinal -> NAD + Retinol  (cytosol)

L-lysine biosynthesis I
1. L-Aspartate-4-semialdehyde hydro-lyase (adding pyruvate and (rxn01644), EC 4.2.1.52
   Pyruvate + L-Aspartate4-semialdehyde -> 2 H2O + H+ + Dihydrodipicolinate  (cytosol)

Tryptophan metabolism
1. Indole-3-acetaldehyde:NAD+ oxidoreductase (rxn01937), EC 1.2.1.3
   H2O + NAD + Indoleacetaldehyde -> NADH + 2 H+ + Indoleacetate  (cytosol)
2. 5-Hydroxyindoleacetaldehyde:NAD+ oxidoreductase (rxn03354), EC 1.2.1.3
   H2O + NAD + 5-Hydroxyindoleacetaldehyde -> NADH + 2 H+ + 5-Hydroxyindoleacetate  (cytosol)

Ascorbate and aldarate metabolism
1. D-Glucuronolactone:NAD+ oxidoreductase (rxn02122), EC 1.2.1.3
   2 H2O + NAD + Glucurone -> NADH + 3 H+ + D-Glucarate  (cytosol)
2. rxn07489, EC 3.1.3.-
   H2O + L-Galactose 1-phosphate -> Phosphate + H+ + L-Galactose  (cytosol)

methylglyoxal degradation VI
1. (R)-Propane-1,2-diol:NAD+ oxidoreductase (rxn02209), EC 1.1.1.77
   NADH + H+ + D-Lactaldehyde -> NAD + (R)-1,2-Propanediol  (cytosol)

L-cysteine degradation III
1. 3-mercaptopyruvate:cyanide sulfurtransferase (rxn02230), EC 2.8.1.2
   HCN + Mercaptopyruvate <-> Pyruvate + H+ + Thiocyanate  (cytosol)

Tyrosine metabolism
1. 3-(4-Hydroxyphenyl)pyruvate keto-enol-isomerase (rxn02397), EC 5.3.2.1
   4-Hydroxy-enol-phenylpyruvate -> p-hydroxyphenylpyruvate  (cytosol)
2. 3,4-Dihydroxyphenylethyleneglycol:NAD+ oxidoreductase (rxn03333), EC 1.1.1.1
   NADH + H+ + 3,4-Dihydroxymandelaldehyde -> NAD + 3,4-Dihydroxyphenylethyleneglycol  (cytosol)

superpathway of seleno-compound metabolism
1. O3-Acetyl-L-serine acetate-lyase (adding hydrogen sulfide) (rxn02571), EC 2.5.1.47
   O-Acetyl-L-serine + Selenide <-> Acetate + H+ + Selenocysteine  (cytosol)

D-Arginine and D-ornithine metabolism
1. D-threo-2,4-diaminopentanoate:NADP+ oxidoreductase(phosphorylating) (rxn02931), EC 1.2.1.12, 1.4.1.12
   H2O + NADP + 2,4-Diaminopentanoate <-> NADPH + NH3 + H+ + 2-Amino-4-oxopentanoate  (cytosol)

lactose degradation II
1. 3-Ketolactose galactohydrolase (rxn03273), EC 3.2.1.23
   H2O + 3-Ketolactose -> beta-D-Glucose + 3-Keto-beta-D-galactose  (cytosol)

galactitol degradation
1. galactitol-1-phosphate:NAD+ oxidoreductase (rxn03489), EC 1.1.1.251
   NAD + Galactitol 1-phosphate <-> NADH + H+ + L-Tagatose 6-phosphate  (cytosol)

Caprolactam degradation
1. 6-Hydroxyhexanoate:NADP+ oxidoreductase (rxn03546), EC 1.1.1.2
   NADPH + H+ + 6-Oxohexanoate -> NADP + 6-Hydroxyhexanoate  (cytosol)

Chlorocyclohexane and chlorobenzene degradation
1. Chloroacetic acid halidohydrolase (rxn03599), EC 3.8.1.2, 3.8.1.3
   H2O + Chloroacetic acid <-> H+ + Cl- + Glycolate  (cytosol)

Styrene degradation
1. rxn03798, EC 2.8.3.1
   Acetate + Lactoyl-CoA <-> Acetyl-CoA + L-Lactate  (cytosol)

acetyl-CoA fermentation to butanoate II
1. (S)-3-Hydroxybutanoyl-CoA:NADP+ oxidoreductase (rxn03861), EC 1.1.1.157
   NADPH + H+ + Acetoacetyl-CoA -> NADP + 3-Hydroxybutanoyl-CoA  (cytosol)

unsaturated, even numbered fatty acid beta-oxidation
1. rxn03874, EC 4.2.1.17
   H2O + Crotonyl-CoA <-> 3-Hydroxybutanoyl-CoA  (cytosol)

superpathway of ergosterol biosynthesis I
1. Squalene synthase (rxn04147), EC 2.5.1.21
   NADPH + H+ + 2 Farnesyldiphosphate -> NADP + 2 PPi + Supraene  (cytosol)

Polyketide sugar unit biosynthesis
1. rxn04285, EC 2.6.1.89
   2-Oxoglutarate + dTDP-3-amino-3,6-dideoxy-D-glucose -> L-Glutamate + dTDP-3-oxo-6-deoxy-D-glucose  (cytosol)
2. rxn04288, EC 2.6.1.-
   2-Oxoglutarate + dTDP-3-amino-3,4,6-trideoxy-D-glucose -> L-Glutamate + dTDP-3-oxo-4,6-dideoxy-D-glucose  (cytosol)

Biosynthesis of ansamycins
1. sedoheptulose-7-phosphate:D-glyceraldehyde-3-phosphate (rxn04443), EC 2.2.1.1
   ribose-5-phosphate + Aminofructose 6-phosphate -> Sedoheptulose7-phosphate + Iminoerythrose 4-phosphate  (cytosol)

Naphthalene degradation
1. alcohol:NAD+ oxidoreductase (rxn04726), EC 1.1.1.1
   NADH + H+ + 1-Naphthaldehyde -> NAD + 1-Naphthalenemethanol  (cytosol)
2. alcohol:NAD+ oxidoreductase (rxn04736), EC 1.1.1.1
   NADH + H+ + 2-Naphthaldehyde -> NAD + (2-Naphthyl)methanol  (cytosol)

Arachidonic acid metabolism
1. Glutathione: 5-HPETE oxidoreductase (rxn04840), EC 1.11.1.9
   2 GSH + 5(S)-HPETE -> H2O + Oxidized glutathione + 5-HETE  (cytosol)
2. Glutathione: 15-HPETE oxidoreductase (rxn04841), EC 1.11.1.9
   2 GSH + 15(S)-HPETE -> H2O + Oxidized glutathione + 15(S)-HETE  (cytosol)

colanic acid building blocks biosynthesis
1. rxn04865, EC 1.1.1.271
   GDP-4-dehydro-D-rhamnose <-> GDP-4-keto-6-L-deoxygalactose  (cytosol)

oxalate degradation II
1. formyl-CoA:oxalate CoA-transferase (rxn05044), EC 2.8.3.16
   Oxalate + Formyl-CoA <-> Formate + Oxalyl-CoA  (cytosol)

long-chain fatty acid activation
1. fatty-acid--CoA ligase (tetradecanoate) (rxn05736), EC 6.2.1.3
   ATP + CoA + H+ + Myristic acid -> PPi + AMP + Myristoyl-CoA  (cytosol)

N-Glycan biosynthesis
1. GDPmannose:dolichyl-phosphate O-beta-D-mannosyltransferase (rxn05918), EC 2.4.1.83
   GDP-mannose + Dolichyl phosphate <-> GDP + Dolichyl phosphate D-mannose  (cytosol)

Ether lipid metabolism
1. Acetyl-CoA:1-alkyl-sn-glycero-3-phosphate 2-O-acetyltransferase (rxn06664), EC 2.3.1.51
   Acyl-CoA + 1-Alkyl-sn-glycero-3-phosphate -> CoA + 2-Acyl-1-alkyl-sn-glycero-3-phosphate  (cytosol)
2. rxn07262, EC 3.1.4.4
   H2O + H+ + Plasmenylethanolamine -> Aminoethanol + 2-Acyl-1-(1-alkenyl)-sn-glycero-3-phosphate  (cytosol)

Glycosphingolipid biosynthesis - ganglio series
1. N-Acetyl-D-galactosaminyl-(N-acetylneuraminyl)-D-galactosyl-D- (rxn06737), EC 3.2.1.52
   H2O + GM2 -> N-Acetyl-D-chondrosamine + GM3  (cytosol)

Penicillin and cephalosporin biosynthesis
1. Penicillin hydrolase (rxn07099), EC 3.5.2.6
   H2O + Penam -> H+ + Penicilloic acid  (cytosol)

UREA CYCLE
1. rxn07456, EC 6.3.5.5
   2 ATP + NH3 + H2CO3 -> 2 ADP + Phosphate + H+ + Carbamoylphosphate  (cytosol)

vancomycin resistance I
1. D-Ala-D-Ala dipeptidase (rxn07466), EC 3.4.13.22, 3.4.17.14
   H2O + Ala-Ala <-> 2 D-Alanine  (cytosol)

Biosynthesis of unsaturated fatty acids
1. rxn07573, EC 1.1.1.-
   NADPH + H+ + 3-Oxostearoyl-CoA -> NADP + 3-Hydroxystearoyl-CoA  (cytosol)

Geraniol degradation
1. 3-hydroxy-5-methylhex-4-enoyl-CoA hydro-lyase (rxn07882), EC 4.2.1.17
   H2O + (2E)-5-Methylhexa-2,4-dienoyl-CoA -> 3-Hydroxy-5-methylhex-4-enoyl-CoA  (cytosol)

heptadecane biosynthesis
1. acyl-[acyl-carrier-protein] synthetase  (n-C18:0) (rxn08019), EC 6.2.1.20
   ATP + H+ + ocdca + ACP <-> PPi + AMP + Octadecanoyl-ACP  (cytosol)

9-decynoate biosynthesis
1. acyl-[acyl-carrier-protein] synthetase  (n-C10:0) (rxn08021), EC 6.2.1.20
   ATP + H+ + Decanoate + ACP <-> PPi + AMP + Decanoyl-ACP  (cytosol)

enterobacterial common antigen biosynthesis
1. UDP-N-acetylglucosamine:undecaprenylphosphate N-acetylglucosamine -1-phosphate transferase (rxn08040), EC 2.7.8.33
   UDP-N-acetylglucosamine + Undecaprenylphosphate <-> UMP + Undecaprenyl diphospho N-acetyl-glucosamine  (cytosol)

superpathway of fatty acid biosynthesis II (plant)
1. enoyl-[acyl-carrier-protein] reductase (NADH) (n-C16:0) (rxn08392), EC 1.3.1.9
   NADH + H+ + (2E)-Hexadecenoyl-[acp] -> NAD + Palmitoyl-ACP  (cytosol)

palmitate biosynthesis I (animals and fungi)
1. enoyl-[acyl-carrier-protein] reductase (NADPH) (n-C16:0) (rxn08393), EC 1.3.1.10
   NADPH + H+ + (2E)-Hexadecenoyl-[acp] -> NADP + Palmitoyl-ACP  (cytosol)

spermine and spermidine degradation I
1. Spermidine acetyltransferase (rxn09264), EC 2.3.1.57
   Acetyl-CoA + Spermidine -> CoA + H+ + N1-Acetylspermidine  (cytosol)

superpathway of phospholipid biosynthesis I (bacteria)
1. stearoyl-glycerol-3-phosphate O-acyltransferase (rxn10204), EC 2.3.1.15
   Glycerol-3-phosphate + strcoa -> CoA + 1-octadecanoyl-sn-glycerol 3-phosphate  (cytosol)

Drug metabolism - cytochrome P450
1. aldophosphamide:glutathione R-transferase (rxn11808), EC 2.5.1.18
   GSH + Aldophosphamide <-> H2O + 4-Glutathionyl cyclophosphamide  (cytosol)

Fluorobenzoate degradation
1. Glutathione S-transferase (rxn12154), EC 2.5.1.18
   GSH + R-CN <-> H+ + HCN + R-S-Glutathione  (cytosol)

Phosphonate and phosphinate metabolism
1. acetyl-CoA:demethylphosphinothricin N-acetyltransferase (rxn14043), EC 2.3.1.-, 2.3.1.183
   Acetyl-CoA + Demethylphosphinothricin <-> CoA + N-Adpt  (cytosol)

ketogluconate metabolism
1. 2-dehydro-L-idonate:NADP+ 5-oxidoreductase (rxn14063), EC 1.1.1.274
   NADP + L-Sorbosonate <-> NADPH + H+ + 2,5-diketo-D-gluconate  (cytosol)

ATP biosynthesis
1. ATP synthase (four protons for one ATP) (periplasm) (rxn08173), EC 3.6.3.14, 7.1.2.2
   ADP [cytosol] + Phosphate [cytosol] + 4 H+ [extracellularC] -> H2O [cytosol] + ATP [cytosol] + 3 H+ [cytosol]

L-leucine degradation I
1. 4-Methyl-2-oxopentanoate:NAD+ oxidoreductase (rxn01207_1), EC 1.2.1.25
   ADP + Phosphate + Isovaleryl-CoA -> ATP + CoA + Isovaleric acid  (cytosol)